# Thiamine metabolism - Pseudescherichia vulneris
KEGG pathway pvj00730
Organism: Pseudescherichia vulneris (Prokaryotes > Bacteria > Enterobacteria > Pseudescherichia)
Genes are placed on KEGG's reference pathway by orthology. The organism may not use every step.
Only part of this genome's gene assignments is listed here.
Class: Metabolism > Metabolism of cofactors and vitamins

## Thiamine biosynthesis, prokaryotes, AIR (+ DXP/tyrosine) => TMP/TPP (module M00127, complete in this genome)
1) Sulfur-carrier protein => Adenylyl-[sulfur-carrier protein]. Sulfur-carrier protein + ATP <=> Adenylyl-[sulfur-carrier protein] + Diphosphate (R07459, EC 2.7.7.73). Catalysed by sulfur carrier protein ThiS adenylyltransferase: thiF (LMA04_13620).
2) Adenylyl-[sulfur-carrier protein] => Thiocarboxy-[sulfur-carrier protein]. [Enzyme]-S-sulfanylcysteine + Adenylyl-[sulfur-carrier protein] + Reduced acceptor <=> AMP + Thiocarboxy-[sulfur-carrier protein] + [Enzyme]-cysteine + Acceptor (R07461, EC 2.8.1.4). Catalysed by tRNA uracil 4-sulfurtransferase: thiI (LMA04_07555).
3) New starting compound: L-Tyrosine => Iminoglycine. L-Tyrosine + S-Adenosyl-L-methionine + Reduced acceptor <=> Iminoglycine + 4-Cresol + 5'-Deoxyadenosine + L-Methionine + Acceptor (R10246, EC 4.1.99.19). Catalysed by 2-iminoacetate synthase: thiH (LMA04_13605).
4) 1-Deoxy-D-xylulose 5-phosphate + Iminoglycine + Thiocarboxy-[sulfur-carrier protein] => 2-[(2R,5Z)-2-Carboxy-4-methylthiazol-5(2H)-ylidene]ethyl phosphate. 1-Deoxy-D-xylulose 5-phosphate + Iminoglycine + Thiocarboxy-[sulfur-carrier protein] <=> 2-[(2R,5Z)-2-Carboxy-4-methylthiazol-5(2H)-ylidene]ethyl phosphate + Sulfur-carrier protein + 2 H2O (R10247, EC 2.8.1.10). Catalysed by thiazole synthase: thiG (LMA04_13610).
5) 2-[(2R,5Z)-2-Carboxy-4-methylthiazol-5(2H)-ylidene]ethyl phosphate => 2-(2-Carboxy-4-methylthiazol-5-yl)ethyl phosphate. Reaction R09977.
6) New starting compound: Aminoimidazole ribotide => 4-Amino-2-methyl-5-(phosphooxymethyl)pyrimidine. Aminoimidazole ribotide + S-Adenosyl-L-methionine <=> 4-Amino-2-methyl-5-(phosphooxymethyl)pyrimidine + 5'-Deoxyadenosine + L-Methionine + Formate + CO (R03472, EC 4.1.99.17). Catalysed by phosphomethylpyrimidine synthase: thiC (LMA04_13630).
7) 4-Amino-2-methyl-5-(phosphooxymethyl)pyrimidine => 4-Amino-5-hydroxymethyl-2-methylpyrimidine diphosphate. ATP + 4-Amino-2-methyl-5-(phosphooxymethyl)pyrimidine <=> ADP + 4-Amino-5-hydroxymethyl-2-methylpyrimidine diphosphate (R04509, EC 2.7.4.7). Catalysed by hydroxymethylpyrimidine/phosphomethylpyrimidine kinase: thiD (LMA04_19620).
8) 4-Amino-5-hydroxymethyl-2-methylpyrimidine diphosphate + 2-(2-Carboxy-4-methylthiazol-5-yl)ethyl phosphate => Thiamin monophosphate. 4-Amino-5-hydroxymethyl-2-methylpyrimidine diphosphate + 2-(2-Carboxy-4-methylthiazol-5-yl)ethyl phosphate <=> Thiamin monophosphate + Diphosphate + CO2 (R10712, EC 2.5.1.3). Catalysed by thiamine-phosphate pyrophosphorylase: thiE (LMA04_13625).
9) Thiamin monophosphate => Thiamin diphosphate. ATP + Thiamin monophosphate <=> ADP + Thiamin diphosphate (R00617, EC 2.7.4.16). Catalysed by thiamine-monophosphate kinase: thiL (LMA04_07585).

## Thiamine salvage pathway, HMP/HET => TMP (module M00899, complete in this genome)
1) 5-(2-Hydroxyethyl)-4-methylthiazole => 4-Methyl-5-(2-phosphooxyethyl)thiazole. ATP + 5-(2-Hydroxyethyl)-4-methylthiazole <=> ADP + 4-Methyl-5-(2-phosphooxyethyl)thiazole (R04448, EC 2.7.1.50). Catalysed by hydroxyethylthiazole kinase: thiM (LMA04_19615).
2) New starting compound: 4-Amino-5-hydroxymethyl-2-methylpyrimidine => 4-Amino-2-methyl-5-(phosphooxymethyl)pyrimidine. ATP + 4-Amino-5-hydroxymethyl-2-methylpyrimidine <=> ADP + 4-Amino-2-methyl-5-(phosphooxymethyl)pyrimidine (R03471, EC 2.7.1.49). Catalysed by hydroxymethylpyrimidine/phosphomethylpyrimidine kinase: thiD.
3) 4-Amino-2-methyl-5-(phosphooxymethyl)pyrimidine => 4-Amino-5-hydroxymethyl-2-methylpyrimidine diphosphate. Reaction R04509 (thiD), as in step 7 of module M00127.
4) 4-Amino-5-hydroxymethyl-2-methylpyrimidine diphosphate + 4-Methyl-5-(2-phosphooxyethyl)thiazole => Thiamin monophosphate. 4-Amino-5-hydroxymethyl-2-methylpyrimidine diphosphate + 4-Methyl-5-(2-phosphooxyethyl)thiazole <=> Diphosphate + Thiamin monophosphate (R03223, EC 2.5.1.3). Catalysed by thiamine-phosphate pyrophosphorylase: thiE.

## Further reactions
  Thiamin monophosphate => Thiamine. Thiamin monophosphate + H2O <=> Thiamine + Orthophosphate (R02135, EC 3.1.3.100). Catalysed by ribosome biogenesis GTPase / thiamine phosphate phosphatase: rsgA (LMA04_14490).
  Thiamin diphosphate => Thiamin monophosphate. Thiamin diphosphate + H2O <=> Thiamin monophosphate + Orthophosphate (R00615, EC 3.6.1.-). Catalysed by ribosome biogenesis GTPase / thiamine phosphate phosphatase: rsgA.
  Thiamin diphosphate => Thiamin triphosphate. Thiamin diphosphate + ADP <=> Thiamin triphosphate + AMP (R11319, EC 2.7.4.3). Catalysed by adenylate kinase: adk (LMA04_07235).
  Thiamine => Thiamin monophosphate. ATP + Thiamine <=> ADP + Thiamin monophosphate (R02134, EC 2.7.1.89). Catalysed by thiamine kinase: thiK (LMA04_04120).
  D-Glyceraldehyde 3-phosphate + Pyruvate => 1-Deoxy-D-xylulose 5-phosphate. Pyruvate + D-Glyceraldehyde 3-phosphate <=> 1-Deoxy-D-xylulose 5-phosphate + CO2 (R05636, EC 2.2.1.7). Catalysed by 1-deoxy-D-xylulose-5-phosphate synthase: dxs (LMA04_07570).
  [Enzyme]-cysteine + L-Cysteine => [Enzyme]-S-sulfanylcysteine. [Enzyme]-cysteine + L-Cysteine <=> [Enzyme]-S-sulfanylcysteine + L-Alanine (R07460, EC 2.8.1.7). Catalysed by cysteine desulfurase: iscS (LMA04_17565).

## Modules complete in this genome
  Thiamine biosynthesis, prokaryotes, AIR (+ DXP/tyrosine) => TMP/TPP (M00127)
  Thiamine salvage pathway, HMP/HET => TMP (M00899)
